EMBL GEMs Ectothiorhodospira magna B7 7: Lysine metabolism
Organism: Ectothiorhodospira magna B7 7
16 reactions and 5 genes.
The model file names no subsystems; reactions are grouped by the subsystem or pathway that their identifiers have in BiGG, VMH, KEGG or MetaCyc, so a group may be only a fragment of its pathway.

- L-Lysine + O2 → CO2 + H+ + H2O + 5-Aminopentanamide in the cytosol. Lysine oxygenase (EC 1.13.12.2), no gene assigned.
- H2O + 5-Aminopentanamide → 5-Aminopentanoate + Ammonia in the cytosol. APENTAMAH (EC 3.5.1.30), no gene assigned.
- 2-Oxoglutarate + 5-Aminopentanoate ⇌ L-Glutamate + 5-Oxopentanoate in the cytosol. 5-aminopentanoate:2-oxoglutarate aminotransferase (EC 2.6.1.48), no gene assigned.
- L-Glutamate + 2 Oxoadipate ⇌ 2-Oxoglutarate + L 2 Aminoadipate in the cytosol. 2 aminoadipate transaminase (EC 2.6.1.39), no gene assigned.
- H2O + Nicotinamide adenine dinucleotide + 5-Oxopentanoate → 2 H+ + Nicotinamide adenine dinucleotide - reduced + Glutarate in the cytosol. Glutarate-semialdehyde:NAD+ oxidoreductase (EC 1.2.1.20), encoded by WP_008932428.1 or WP_090203095.1.
- ATP + Coenzyme A + Glutarate → ADP + Phosphate + Glutaryl-CoA in the cytosol. Glutaryl-CoA synthetase (EC 6.2.1.6), encoded by WP_090202661.1.
- Flavin adenine dinucleotide oxidized + H+ + Glutaryl-CoA → Crotonoyl-CoA + CO2 + Flavin adenine dinucleotide reduced in the cytosol. Glutaryl-CoA dehydrogenase (citosol) (EC 1.3.99.7), no gene assigned.
- L-Lysine ⇌ D-Lysine in the cytosol. Lysine racemase (EC 5.1.1.9), no gene assigned.
- Pyruvate + D-Lysine ⇌ D-Alanine + 6-Amino-2-oxohexanoate in the cytosol. D Lysinepyruvate aminotransferase, no gene assigned.
- 6-Amino-2-oxohexanoate ⇌ H2O + Delta1-Piperideine-2-carboxylate in the cytosol. PPD2CSPp spontaneous cyclization reaction, no gene assigned.
- H+ + Nicotinamide adenine dinucleotide phosphate - reduced + Delta1-Piperideine-2-carboxylate → Nicotinamide adenine dinucleotide phosphate + L-Pipecolate in the cytosol. L PipecolateNADP 2 oxidoreductase (EC 1.5.1.21), no gene assigned.
- O2 + L-Pipecolate → H+ + Hydrogen peroxide + 2,3,4,5-Tetrahydropyridine-2-carboxylate in the cytosol. L Pipecolateoxygen 1 6 oxidoreductase (EC 1.5.3.7), no gene assigned.
- H+ + H2O + 2,3,4,5-Tetrahydropyridine-2-carboxylate ⇌ L 2 Aminoadipate 6 semialdehyde in the cytosol. AAPSAS (EC 1.2.1.31, 1.4.1.18), no gene assigned.
- H2O + Nicotinamide adenine dinucleotide + L 2 Aminoadipate 6 semialdehyde → 2 H+ + Nicotinamide adenine dinucleotide - reduced + L 2 Aminoadipate in the cytosol. L-aminoadipate-semialdehyde dehydrogenase (NADH) (EC 1.2.1.31), no gene assigned.
- H+ + 2 Oxoadipate + Lipoamide → CO2 + S-Glutaryldihydrolipoamide in the cytosol. 2 Oxoadipatelipoamde 2 oxidoreductase decarboxylating and acceptor succinylating (EC 1.2.4.2), encoded by WP_090205022.1.
- Coenzyme A + S-Glutaryldihydrolipoamide → Dihydrolipoamide + Glutaryl-CoA in the cytosol. Glutaryl CoAdihydrolipoamide S succinyltransferase (EC 2.3.1.61), encoded by WP_090205019.1.